Spermidine biosynthesis in Rheinheimera mesophila

Class: Amine and polyamine biosynthesis. Proteins placed by automatic annotation (unreviewed entries).

Sub-pathway: spermidine from putrescine
Step 1 of 1: spermidine synthase (EC 2.5.1.16). Genes: speE (EIK76_11275, A0A3P3QJV7)
  S-adenosyl 3-(methylsulfanyl)propylamine + putrescine = S-methyl-5'-thioadenosine + spermidine + H(+) [RHEA:12721]
